Organism: Kitasatospora acidiphila. Proteins placed by automatic annotation (unreviewed entries).

Sub-pathway: (S)-malate from isocitrate
Step 2 of 2: malate synthase (EC 2.3.3.9). Genes: aceB (E6W39_08070, A0A540VZN5)
  glyoxylate + acetyl-CoA + H2O = (S)-malate + CoA + H(+) [RHEA:18181]

Pathway: glyoxylate cycle (carbohydrate metabolism) in Kitasatospora acidiphila.
